Lipid metabolism > lipid degradation > sphingolipid degradation > sphingosine-1-phosphate lyase
Oryza sativa ssp. indica, MapMan bin assignment (PLAZA 5.0)

Identifier: 5.7.5.4
Parent bin: Lipid metabolism > lipid degradation > sphingolipid degradation

Genes assigned to this bin (1):
- OsR498G0100003100.01
